Galactose metabolism - Haloarcula marismortui ATCC 33800
KEGG pathway hsin00052
Organism: Haloarcula marismortui ATCC 33800 (Prokaryotes > Archaea > Methanobacteriota > Haloarcula)
Projected from a reference pathway through KEGG orthologs, so not all of it need apply to this organism.
Class: Metabolism > Carbohydrate metabolism

Reactions:
* UDP-alpha-D-galactose <=> UDP-glucose. UDP-glucose <=> UDP-alpha-D-galactose (R00291, EC 5.1.3.2). Catalysed by UDP-glucose 4-epimerase: KDQ40_07580, KDQ40_11015, KDQ40_06000.
* D-Galactonate => 2-Dehydro-3-deoxy-D-galactonate. D-Galactonate <=> 2-Dehydro-3-deoxy-D-galactonate + H2O (R03033, EC 4.2.1.140, 4.2.1.6). Catalysed by galactonate dehydratase: dgoD (KDQ40_12065), dgoD (KDQ40_16265), dgoD (KDQ40_19310); gluconate/galactonate dehydratase: KDQ40_07110.
* alpha-D-Glucose <=> alpha-D-Glucose 6-phosphate. ATP + alpha-D-Glucose <=> ADP + alpha-D-Glucose 6-phosphate (R01786, EC 2.7.1.2). Catalysed by glucokinase: KDQ40_07230.
* Galactan => D-Galactose. Galactan + H2O <=> D-Galactose + Galactan (R01105, EC 3.2.1.23). Catalysed by beta-galactosidase: KDQ40_16275.
* alpha-D-Galactosyl-(1->3)-1D-myo-inositol <=> D-Galactose + myo-Inositol. alpha-D-Galactosyl-(1->3)-1D-myo-inositol + H2O <=> myo-Inositol + D-Galactose (R01194, EC 3.2.1.22). Catalysed by alpha-galactosidase: KDQ40_16235.
* Raffinose => Sucrose. Raffinose + H2O <=> D-Galactose + Sucrose (R01103, EC 3.2.1.22). Catalysed by alpha-galactosidase: KDQ40_16235.
* Sucrose => D-Glucose + D-Fructose. Sucrose + H2O <=> D-Fructose + D-Glucose (R00801, EC 3.2.1.10, 3.2.1.26). Catalysed by oligo-1,6-glucosidase: KDQ40_08660; beta-fructofuranosidase: KDQ40_03170.
* Raffinose => Melibiose. Raffinose + H2O <=> Melibiose + D-Fructose (R02410, EC 3.2.1.26). Catalysed by beta-fructofuranosidase: KDQ40_03170.
* Melibiose => D-Galactose + D-Glucose. Melibiose + H2O <=> D-Galactose + D-Glucose (R01101, EC 3.2.1.22). Catalysed by alpha-galactosidase: KDQ40_16235.
* Stachyose => D-Galactose + Raffinose. Stachyose + H2O <=> Raffinose + D-Galactose (R03634, EC 3.2.1.22). Catalysed by alpha-galactosidase: KDQ40_16235.
* Stachyose => D-Gal alpha 1->6D-Gal alpha 1->6D-Glucose. Stachyose + H2O <=> D-Gal alpha 1->6D-Gal alpha 1->6D-Glucose + D-Fructose (R03635, EC 3.2.1.26). Catalysed by beta-fructofuranosidase: KDQ40_03170.
* D-Gal alpha 1->6D-Gal alpha 1->6D-Glucose => Melibiose + D-Galactose. D-Gal alpha 1->6D-Gal alpha 1->6D-Glucose + H2O <=> D-Galactose + Melibiose (R05549, EC 3.2.1.22). Catalysed by alpha-galactosidase: KDQ40_16235.
* D-Glucose 1-phosphate <=> alpha-D-Glucose 6-phosphate (R00959, EC 5.4.2.2). Catalysed by phosphomannomutase / phosphoglucomutase: glmM (KDQ40_14500).
* 3-beta-D-Galactosyl-sn-glycerol <=> Glycerol + D-Galactose. 3-beta-D-Galactosyl-sn-glycerol + H2O <=> D-Galactose + Glycerol (R01104, EC 3.2.1.22). Catalysed by alpha-galactosidase: KDQ40_16235.
* Epimelibiose <=> D-Mannose + D-Galactose. Epimelibiose + H2O <=> D-Mannose + D-Galactose (R01329, EC 3.2.1.22). Catalysed by alpha-galactosidase: KDQ40_16235.
* Melibiitol <=> D-Sorbitol + D-Galactose. Melibiitol + H2O <=> D-Sorbitol + D-Galactose (R02926, EC 3.2.1.22). Catalysed by alpha-galactosidase: KDQ40_16235.
